Alanine, aspartate and glutamate metabolism - Nitrobacter vulgaris MLSD-S22
KEGG pathway nvb00250
Organism: Nitrobacter vulgaris MLSD-S22
Projected from a reference pathway through KEGG orthologs, so not all of it need apply to this organism.
Only part of this genome's gene assignments is listed here.
Class: Metabolism > Amino acid metabolism

[Reactions]
* L-Glutamate <=> Ammonia + 2-Oxoglutarate. L-Glutamate + NADP+ + H2O <=> 2-Oxoglutarate + Ammonia + NADPH + H+ (R00248, EC 1.4.1.13). Catalysed by glutamate synthase (NADPH) large chain: gltB (ACS5HD_02535).
* L-Glutamine + 2-Oxoglutarate => L-Glutamate. 2 L-Glutamate + NADP+ <=> L-Glutamine + 2-Oxoglutarate + NADPH + H+ (R00114, EC 1.4.1.13). Catalysed by glutamate synthase (NADPH) large chain: gltB.
* L-Glutamine => Ammonia + L-Glutamate. L-Glutamine + H2O <=> L-Glutamate + Ammonia (R00256, EC 6.3.5.5). Catalysed by carbamoyl-phosphate synthase small subunit: carA (ACS5HD_18500).
* L-Glutamine => Carbamoyl phosphate. 2 ATP + L-Glutamine + HCO3- + H2O <=> 2 ADP + Orthophosphate + L-Glutamate + Carbamoyl phosphate (R00575, EC 6.3.5.5). Catalysed by carbamoyl-phosphate synthase small subunit: carA.
* L-Glutamine => 5-Phosphoribosylamine. 5-Phosphoribosylamine + Diphosphate + L-Glutamate <=> L-Glutamine + 5-Phospho-alpha-D-ribose 1-diphosphate + H2O (R01072, EC 2.4.2.14). Catalysed by amidophosphoribosyltransferase: purF (ACS5HD_15855).
* (S)-1-Pyrroline-5-carboxylate <=> L-Glutamate. (S)-1-Pyrroline-5-carboxylate + NAD+ + 2 H2O <=> L-Glutamate + NADH + H+ (R00707, EC 1.2.1.88). Catalysed by RHH-type transcriptional regulator, proline utilization regulon repressor / proline dehydrogenase / delta 1-pyrroline-5-carboxylate dehydrogenase: putA (ACS5HD_02895).
* (S)-1-Pyrroline-5-carboxylate <=> L-Glutamate. (S)-1-Pyrroline-5-carboxylate + NADP+ + 2 H2O <=> L-Glutamate + NADPH + H+ (R00708, EC 1.2.1.88). Catalysed by RHH-type transcriptional regulator, proline utilization regulon repressor / proline dehydrogenase / delta 1-pyrroline-5-carboxylate dehydrogenase: putA.
